Target: Cenpa
Organism: Mus musculus (translated from human by orthology)
Evidence: text mining, prediction, high-throughput screens or automatic expansion of pathway diagrams; not curated as such by hand
Identifier: O35216
Protein name: Histone H3-like centromeric protein A

Text-mined or predicted regulation:
- Fos (Protein c-Fos) regulates transcription of Cenpa [ENCODE-proximal, PAZAR, DoRothEA confidence D; PMID 20139302]
- Transcription factors without a cited paper, each regulates transcription of Cenpa: Cebpa, Ctcf, Esr1, Ets1, Foxa1, Gata3, Mitf, Spi1, Stat1, Tal1, Tfap2c [PAZAR, DoRothEA confidence D]; Cebpz [ReMap, DoRothEA confidence D]; E2f4 [ENCODE-proximal, PAZAR, ReMap, DoRothEA confidence B]; Hsf1, Nfya, Nfyb, Sp1 [ENCODE-proximal]; Irf3, Sp2 [ENCODE-proximal, ReMap, DoRothEA confidence D]; Pin1, Pin1rt1, Tp53 [IntAct, DoRothEA confidence D]